Chromatin organisation > DNA methylation > RNA-independent DNA methylation > ASI1-AIPP1-EDM2 chromatin silencing regulator complex > component EDM2
Cenchrus purpureus, MapMan bin assignment (PLAZA 5.0)

Identifier: 12.5.2.5.3
Parent bin: Chromatin organisation > DNA methylation > RNA-independent DNA methylation > ASI1-AIPP1-EDM2 chromatin silencing regulator complex

Genes assigned to this bin (5):
- GWHGAORA002442
- GWHGAORA011913
- GWHGAORA036287
- GWHGAORA036856
- GWHGAORA008605
